One subsystem of EMBL GEMs Planococcus maritimus Y42, a genome-scale metabolic model of Planococcus maritimus Y42: 3 reactions and 2 genes.
The model file names no subsystems; reactions are grouped by the subsystem or pathway that their identifiers have in BiGG, VMH, KEGG or MetaCyc, so a group may be only a fragment of its pathway.

- Nicotinamide adenine dinucleotide + Benzyl alcohol ⇌ H+ + Nicotinamide adenine dinucleotide - reduced + Benzaldehyde in the cytosol. Benzyl alcohol dehydrogenase (EC 1.1.1.90), encoded by WP_077590551.1.
- H2O + Nicotinamide adenine dinucleotide + Benzaldehyde → 2 H+ + Nicotinamide adenine dinucleotide - reduced + Benzoate in the cytosol. Benzaldehyde dehydrogenase (EC 1.2.1.29), encoded by WP_077591306.1.
- H2O + Nicotinamide adenine dinucleotide + 4-Hydroxybenzaldehyde → 4-Hydroxybenzoate + 2 H+ + Nicotinamide adenine dinucleotide - reduced in the cytosol. VNDH 2 (EC 1.2.1.64), encoded by WP_077591306.1.

Subsystem: Aromatic Compound degradation